Cltc
Organism: Mus musculus (translated from human by orthology)
Identifier: Q68FD5
Protein name: Clathrin heavy chain 1

Regulation collected from pathway and interaction resources:
Phosphorylation at Tyr1477 by Src [HPRD, KEA, PhosphoSite, SIGNOR, phosphoELM; PMID 12237126, 10089883]